Organism: Sphingobacterium athyrii. Proteins placed by automatic annotation (unreviewed entries).

Sub-pathway: AMP from ADP
Step 1 of 1: adenylate kinase (EC 2.7.4.3). Genes: adk (DCO56_03510, A0A363NZ21)
  AMP + ATP = 2 ADP [RHEA:12973]

Sub-pathway: AMP from adenine
Step 1 of 1: adenine phosphoribosyltransferase (EC 2.4.2.7). Genes: apt (DCO56_10830, A0A363NT08)
  AMP + diphosphate = 5-phospho-alpha-D-ribose 1-diphosphate + adenine [RHEA:16609]

Pathway: AMP biosynthesis via salvage pathway (purine metabolism) in Sphingobacterium athyrii.
